Protein translocation > endoplasmic reticulum > co-translational insertion system > accessory component TPR7
Brassica oleracea, MapMan bin assignment (PLAZA 5.0)

Identifier: 23.3.1.6
Parent bin: Protein translocation > endoplasmic reticulum > co-translational insertion system

Genes assigned to this bin (4):
- BolC5t31880H
- BolC3t13681H
- BolC9t58332H
- BolC2t07129H
